Organism: Novosphingobium aerophilum. Proteins placed by automatic annotation (unreviewed entries).

Sub-pathway: L-tryptophan from chorismate
Step 1 of 5: anthranilate synthase (EC 4.1.3.27). Genes: trpE (H7F49_03740, A0A7X1F664)
  chorismate + L-glutamine = anthranilate + pyruvate + L-glutamate + H(+) [RHEA:21732]
Step 2 of 5: anthranilate phosphoribosyltransferase (EC 2.4.2.18). Genes: trpD (H7F49_03755, A0A7X1F5K4)
  N-(5-phospho-beta-D-ribosyl)anthranilate + diphosphate = 5-phospho-alpha-D-ribose 1-diphosphate + anthranilate [RHEA:11768]
Step 3 of 5: phosphoribosylanthranilate isomerase (EC 5.3.1.24). Genes: trpF (H7F49_12440, A0A7X1F8S9)
  N-(5-phospho-beta-D-ribosyl)anthranilate = 1-(2-carboxyphenylamino)-1-deoxy-D-ribulose 5-phosphate [RHEA:21540]
Step 4 of 5: indole-3-glycerol-phosphate synthase (EC 4.1.1.48). Genes: trpC (H7F49_03760, A0A7X1KB43)
  1-(2-carboxyphenylamino)-1-deoxy-D-ribulose 5-phosphate + H(+) = (1S,2R)-1-C-(indol-3-yl)glycerol 3-phosphate + CO2 + H2O [RHEA:23476]
Step 5 of 5: tryptophan synthase (EC 4.2.1.20). Genes: trpA (H7F49_12420, A0A7X1F8R7), trpB (H7F49_12425, A0A7X1F974)
  (1S,2R)-1-C-(indol-3-yl)glycerol 3-phosphate + L-serine = D-glyceraldehyde 3-phosphate + L-tryptophan + H2O [RHEA:10532]

Pathway: L-tryptophan biosynthesis (amino-acid biosynthesis) in Novosphingobium aerophilum.
